# Oxidative phosphorylation - Pseudomonas nitroreducens
KEGG pathway pnt00190
Organism: Pseudomonas nitroreducens (Prokaryotes > Bacteria > other Gammaproteobacteria > Pseudomonas)
The steps and any description are KEGG's general ones. This genome's genes are matched to them by orthology.
Class: Metabolism > Energy metabolism

Reactions
- Succinate + Quinone => Fumarate + Hydroquinone. Quinone + Succinate <=> Hydroquinone + Fumarate (R02164, EC 1.3.5.1). Catalysed by succinate dehydrogenase flavoprotein subunit: G5B91_13500; succinate dehydrogenase iron-sulfur subunit: G5B91_13505; succinate dehydrogenase cytochrome b subunit: sdhC (G5B91_13490); succinate dehydrogenase membrane anchor subunit: sdhD (G5B91_13495).
- Ubiquinone + NADH + H+ => Ubiquinol + NAD+. Ubiquinone + NADH + H+ + 4 H+ <=> Ubiquinol + NAD+ + 4 H+ (R11945, EC 7.1.1.2). Catalysed by NADH-quinone oxidoreductase subunit A: ndhC (G5B91_18335); NADH-quinone oxidoreductase subunit E: nuoE (G5B91_18350); NADH-quinone oxidoreductase subunit F: nuoF (G5B91_18355); NADH-quinone oxidoreductase subunit G: nuoG (G5B91_18360); NADH-quinone oxidoreductase subunit H: nuoH (G5B91_18365); NADH-quinone oxidoreductase subunit I: nuoI (G5B91_18370); NADH-quinone oxidoreductase subunit J: nuoJ (G5B91_18375); NADH-quinone oxidoreductase subunit K: nuoK (G5B91_18380); NADH-quinone oxidoreductase subunit L: nuoL (G5B91_18385); NADH-quinone oxidoreductase subunit M: nuoM (G5B91_18390); NADH-quinone oxidoreductase subunit N: nuoN (G5B91_18395); NADH-quinone oxidoreductase subunit C/D: nuoC (G5B91_18345).

Other genes on the map
- G5B91_18340: NADH-quinone oxidoreductase subunit
- G5B91_05325: NAD(P)/FAD-dependent oxidoreductase [K03885; EC 1.6.5.9]
- G5B91_18870: NAD(P)/FAD-dependent oxidoreductase [K03885; EC 1.6.5.9]
- G5B91_21160: NAD(P)/FAD-dependent oxidoreductase [K03885; EC 1.6.5.9]
- petA (G5B91_06010): ubiquinol-cytochrome c reductase iron-sulfur subunit [K00411; EC 7.1.1.8]
- G5B91_06015: cytochrome bc complex cytochrome b subunit [K00412]
- G5B91_06020: cytochrome c1 [K00413]
- G5B91_00565: protoheme IX farnesyltransferase [K02257; EC 2.5.1.141]
- G5B91_05320: protoheme IX farnesyltransferase [K02257; EC 2.5.1.141]
- cyoD (G5B91_05315): cytochrome o ubiquinol oxidase subunit IV [K02300]
- G5B91_00590: cytochrome c oxidase subunit 3 [K02276; EC 7.1.1.9]
- ctaD (G5B91_00600): cytochrome c oxidase subunit I [K02274; EC 7.1.1.9]
- coxB (G5B91_00605): cytochrome c oxidase subunit II [K02275; EC 7.1.1.9]
- G5B91_00595: cytochrome c oxidase assembly protein [K02258]
- G5B91_00570: heme [K02259; EC 1.17.99.9]
- ccoN (G5B91_20315): cytochrome-c oxidase, cbb3-type subunit I [K00404; EC 7.1.1.9]
- ccoN (G5B91_20335): cytochrome-c oxidase, cbb3-type subunit I [K00404; EC 7.1.1.9]
- ccoN (G5B91_23550): cytochrome-c oxidase, cbb3-type subunit I [K00404; EC 7.1.1.9]
- ccoN (G5B91_34425): cytochrome-c oxidase, cbb3-type subunit I [K00404; EC 7.1.1.9]
- ccoO (G5B91_20320): cytochrome-c oxidase, cbb3-type subunit II [K00405]
- ccoO (G5B91_20340): cytochrome-c oxidase, cbb3-type subunit II [K00405]
- G5B91_20325: CcoQ/FixQ family Cbb3-type cytochrome c oxidase assembly chaperone [K00407]
- G5B91_20345: CcoQ/FixQ family Cbb3-type cytochrome c oxidase assembly chaperone [K00407]
- ccoP (G5B91_20330): cytochrome-c oxidase, cbb3-type subunit III [K00406]
- ccoP (G5B91_20350): cytochrome-c oxidase, cbb3-type subunit III [K00406]
- cyoC (G5B91_05310): cytochrome o ubiquinol oxidase subunit III [K02299]
- cyoB (G5B91_05305): cytochrome o ubiquinol oxidase subunit I [K02298; EC 7.1.1.3]
- cyoA (G5B91_05300): ubiquinol oxidase subunit II [K02297; EC 7.1.1.3]
- G5B91_20405: cytochrome bd-I ubiquinol oxidase subunit CydA [K00425; EC 7.1.1.7]
- G5B91_28560: cytochrome ubiquinol oxidase subunit I [K00425; EC 7.1.1.7]
- cydB (G5B91_20410): cytochrome d ubiquinol oxidase subunit II [K00426; EC 7.1.1.7]
- cydB (G5B91_28555): cytochrome d ubiquinol oxidase subunit II [K00426; EC 7.1.1.7]
- cydX (G5B91_20415): cytochrome bd-I oxidase subunit CydX [K00424; EC 7.1.1.7]
- G5B91_11505: calcium channel protein [K08738]
- G5B91_17165: c-type cytochrome [K08738]
- G5B91_27675: calcium channel protein [K08738]
- G5B91_32035: c-type cytochrome [K08738]
- atpA (G5B91_32510): F0F1 ATP synthase subunit alpha [K02111; EC 7.1.2.2, 7.2.2.1]
- atpD (G5B91_32500): F0F1 ATP synthase subunit beta [K02112; EC 7.1.2.2, 7.2.2.1]
- atpG (G5B91_32505): F0F1 ATP synthase subunit gamma [K02115]
- G5B91_32515: F0F1 ATP synthase subunit delta [K02113]
- G5B91_32495: F0F1 ATP synthase subunit epsilon [K02114]
- atpB (G5B91_32530): F0F1 ATP synthase subunit [K02108]
- G5B91_32520: F0F1 ATP synthase subunit
- atpE (G5B91_32525): F0F1 ATP synthase subunit [K02110]

Modules complete in this genome
- Cytochrome c oxidase, cbb3-type (M00156)
- Cytochrome bd ubiquinol oxidase (M00153)
- NADH:quinone oxidoreductase, prokaryotes (M00144)
- Succinate dehydrogenase, prokaryotes (M00149)
- Cytochrome bc1 complex respiratory unit (M00151)
- Cytochrome c oxidase, prokaryotes (M00155)
- Cytochrome o ubiquinol oxidase (M00417)
- F-type ATPase, prokaryotes and chloroplasts (M00157)
